Proline degradation in Bombilactobacillus bombi BI-2.5

Genome GCF_003522965.1 (Bacilli); 1 of 2 orthologous groups present.

- AdhE, Succinate-semialdehyde dehydrogenase (COG1012; EC 1.2.1.16): DS830_RS05785 (WP_118908599.1, 454 aa)
  (1) succinate semialdehyde + NADP(+) + H2O = succinate + NADPH + 2 H(+). (2) succinate semialdehyde + NAD(+) + H2O = succinate + NADH + 2 H(+)
Not found in this genome: PutA (COG0506)
